L-lysine degradation via saccharopine pathway in Kluyvera genomosp. 3

Class: Amino-acid degradation. Proteins placed by automatic annotation (unreviewed entries).

Sub-pathway: glutaryl-CoA from L-lysine
Step 6 of 6: dihydrolipoyllysine-residue succinyltransferase (EC 2.3.1.61). Genes: odhB (GY169_16735, A0A6G9RPZ1)
  N(6)-[(R)-dihydrolipoyl]-L-lysyl-[protein] + succinyl-CoA = N(6)-[(R)-S(8)-succinyldihydrolipoyl]-L-lysyl-[protein] + CoA [RHEA:15213]
